D-galactose 6-phosphate degradation in Streptococcus bovimastitidis

Class: Carbohydrate metabolism. Proteins placed by automatic annotation (unreviewed entries).

Sub-pathway: D-tagatose 6-phosphate from D-galactose 6-phosphate
Step 1 of 1: galactose-6-phosphate isomerase (EC 5.3.1.26). Genes: lacB (A9Q68_06030, A0A1L8ML79), lacA (A9Q68_06035, A0A1L8MLD7)
  aldehydo-D-galactose 6-phosphate = keto-D-tagatose 6-phosphate [RHEA:13033]
